A KEGG organism pathway
Organism: Photobacterium profundum (Prokaryotes > Bacteria > other Gammaproteobacteria > Photobacterium)
Derived from the reference map by orthology, which does not show that the pathway is active here.

Reactions:
  Palmitoyl-CoA => Hexadecanoic acid. Palmitoyl-CoA + H2O <=> CoA + Hexadecanoic acid (R01274, EC 3.1.2.2, 3.1.2.20, 3.1.2.-). Catalysed by acyl-CoA thioesterase I: TESA (PBPRA2816); acyl-CoA thioesterase II: SF0397 (PBPRA0973); acyl-CoA thioesterase: Y2039 (PBPRA2507).
  Stearoyl-CoA => Oleoyl-CoA. Stearoyl-CoA + 2 Ferrocytochrome b5 + Oxygen + 2 H+ <=> Oleoyl-CoA + 2 Ferricytochrome b5 + 2 H2O (R02222, EC 1.14.19.1). Catalysed by stearoyl-CoA desaturase (Delta-9 desaturase): CBU0920 (PBPRB0742).
  Palmitoyl-CoA => Palmitoleoyl-CoA. Palmitoyl-CoA + 2 Ferrocytochrome b5 + Oxygen + 2 H+ <=> Palmitoleoyl-CoA + 2 Ferricytochrome b5 + 2 H2O (R12173, EC 1.14.19.1). Catalysed by stearoyl-CoA desaturase (Delta-9 desaturase): CBU0920.

This pathway is Biosynthesis of unsaturated fatty acids - Photobacterium profundum.
KEGG pathway ppr01040
Class: Metabolism > Lipid metabolism
